Molybdopterin biosynthesis in Arsukibacterium ikkense

Class: Cofactor biosynthesis. Proteins placed by automatic annotation (unreviewed entries).

Member: molybdopterin synthase (EC 2.8.1.12). Genes: WG68_06565 (A0A0M2V584)
  2 [molybdopterin-synthase sulfur-carrier protein]-C-terminal-Gly-aminoethanethioate + cyclic pyranopterin phosphate + H2O = molybdopterin + 2 [molybdopterin-synthase sulfur-carrier protein]-C-terminal Gly-Gly + 2 H(+) [RHEA:26333]
Member: molybdopterin molybdotransferase (EC 2.10.1.1). Genes: WG68_02030 (A0A0M2VBS8)
  adenylyl-molybdopterin + molybdate = Mo-molybdopterin + AMP + H(+) [RHEA:35047]
Member: GTP 3',8-cyclase (EC 4.1.99.22). Genes: moaA (WG68_06590, A0A0M2V589)
  GTP + AH2 + S-adenosyl-L-methionine = (8S)-3',8-cyclo-7,8-dihydroguanosine 5'-triphosphate + 5'-deoxyadenosine + L-methionine + A + H(+) [RHEA:49576]
Member: cyclic pyranopterin monophosphate synthase (EC 4.6.1.17). Genes: moaC (WG68_06575, A0A0M2V6I6)
  (8S)-3',8-cyclo-7,8-dihydroguanosine 5'-triphosphate = cyclic pyranopterin phosphate + diphosphate [RHEA:49580]
Other members. Genes: WG68_06580 (A0A0M2V8P0)
